Vitamin B6 metabolism in unclassified Lachnospiraceae (metagenomic species pangenome msp_0758)
Subsystem of Gut microbiome atlas model msp_0758, a genome-scale metabolic model of unclassified Lachnospiraceae (metagenomic species pangenome msp_0758). It holds 5 reactions.
The model file names no subsystems; reactions are grouped by the subsystem or pathway that their identifiers have in BiGG, VMH, KEGG or MetaCyc, so a group may be only a fragment of its pathway.

reaction | equation | compartment | EC | gene rule | PMID
ATP:pyridoxal 5'-phosphotransferase | ATP + Pyridoxal -> ADP + Pyridoxal phosphate | cytosol | 2.7.1.35 | - | -
ATP:pyridoxal 5'-phosphotransferase | ATP + Pyridoxol -> ADP + Pyridoxine phosphate | cytosol | 2.7.1.35 | - | -
ATP:pyridoxal 5'-phosphotransferase | ATP + PM -> ADP + Pyridoxamine phosphate | cytosol | 2.7.1.35 | - | -
O-Phospho-4-hydroxy-L-threonine:2-oxoglutarate aminotransferase | 2-Oxoglutarate + 4-(Phosphonooxy)-threonine <-> L-Glutamate + 2-Oxo-3-hydroxy-4-phosphobutanoate | cytosol | 2.6.1.52 | - | -
O-Phospho-4-hydroxy-L-threonine phospho-lyase (adding water) | H2O + 4-(Phosphonooxy)-threonine -> Phosphate + H+ + 4-Hydroxy-L-threonine | cytosol | 4.2.3.1 | - | -